Organism: Mesorhizobium helmanticense. Proteins placed by automatic annotation (unreviewed entries).

Other members. Genes: C9427_12585 (A0A2T4IWB8)

Pathway: purine nucleoside salvage (purine metabolism) in Mesorhizobium helmanticense.
